One subsystem of EMBL GEMs Devosia geojensis BD c194, a genome-scale metabolic model of Devosia geojensis BD c194: 8 reactions and 5 genes.
The model file names no subsystems; reactions are grouped by the subsystem or pathway that their identifiers have in BiGG, VMH, KEGG or MetaCyc, so a group may be only a fragment of its pathway.

1. Arginase, EC 3.5.3.1
   L-Arginine + H2O -> Urea + L Ornithine  (cytosol)
   Genes: WP_046108849.1

2. Ornithine carbamoyltransferase, EC 2.1.3.3
   Carbamoyl phosphate + L Ornithine <-> L-Citrulline + H+ + Phosphate  (cytosol)

3. Dihydroxy acid dehydratase  2 3 dihydroxy 3 methylpentanoate
   (R)-2,3-Dihydroxy-3-methylpentanoate -> H2O + R 2 Oxo 3 methylpentanoate  (cytosol)
   Genes: WP_052731783.1

4. Isoleucine dehydrogenase, EC 1.4.1.20, 1.4.1.9
   H2O + L-Isoleucine + NAD+ <-> H+ + NADH + Ammonium + R 2 Oxo 3 methylpentanoate  (cytosol)

5. Imidazoleglycerol phosphate dehydratase, EC 4.2.1.19
   D-erythro-1-(Imidazol-4-yl)glycerol 3-phosphate + H+ -> H2O + 3-(Imidazol-4-yl)-2-oxopropyl phosphate  (cytosol)
   Genes: WP_046106705.1

6. Histidinol phosphate transaminase, EC 2.6.1.9
   L-Glutamate + 3-(Imidazol-4-yl)-2-oxopropyl phosphate -> 2-Oxoglutarate + H+ + L-Histidinol phosphate  (cytosol)
   Genes: WP_046106707.1 or WP_046109462.1

7. Imidazolonepropionase, EC 3.5.2, 3.5.2.7
   H2O + 4-Imidazolone-5-propanoate -> N-Formimidoyl-L-glutamate  (cytosol)

8. 5 deoxyribos 5 ylhomocysteinase, EC 4.4.1.21
   H2O + S-Ribosyl-L-homocysteine -> L-Homocysteine + D-Ribose  (cytosol)

Genes: WP_046108849.1, WP_052731783.1, WP_046106707.1, WP_046109462.1, WP_046106705.1

Subsystem: Amino acids and related molecules